Glycolysis in Aspergillus glaucus CBS 516.65

Class: Carbohydrate degradation. Proteins placed by automatic annotation (unreviewed entries).

Sub-pathway: D-glyceraldehyde 3-phosphate and glycerone phosphate from D-glucose
Step 1 of 4: hexokinase (EC 2.7.1.1); glucokinase (EC 2.7.1.2). Genes: ASPGLDRAFT_68288 (A0A1L9VDA2), ASPGLDRAFT_173591 (A0A1L9VGR7)
  D-glucose + ATP = D-glucose 6-phosphate + ADP + H(+) [RHEA:17825]
  a D-hexose + ATP = a D-hexose 6-phosphate + ADP + H(+) [RHEA:22740]
  D-fructose + ATP = D-fructose 6-phosphate + ADP + H(+) [RHEA:16125]
Step 1 of 4: hexokinase (EC 2.7.1.1). Genes: ASPGLDRAFT_117956 (A0A1L9VVZ5)
  a D-hexose + ATP = a D-hexose 6-phosphate + ADP + H(+) [RHEA:22740]
  D-fructose + ATP = D-fructose 6-phosphate + ADP + H(+) [RHEA:16125]
Step 2 of 4: glucose-6-phosphate isomerase (EC 5.3.1.9). Genes: pgi (ASPGLDRAFT_27991, A0A1L9VCQ7)
  alpha-D-glucose 6-phosphate = beta-D-fructose 6-phosphate [RHEA:11816]
Step 3 of 4: 6-phosphofructokinase (EC 2.7.1.11). Genes: ASPGLDRAFT_138023 (A0A1L9V4P8)
  beta-D-fructose 6-phosphate + ATP = beta-D-fructose 1,6-bisphosphate + ADP + H(+) [RHEA:16109]
Step 4 of 4: fructose-bisphosphate aldolase (EC 4.1.2.13). Genes: ASPGLDRAFT_52652 (A0A1L9V678), ASPGLDRAFT_52040 (A0A1L9V867), ASPGLDRAFT_28065 (A0A1L9VCN9), ASPGLDRAFT_149821 (A0A1L9VKH3), ASPGLDRAFT_34312 (A0A1L9VNM2), ASPGLDRAFT_164928 (A0A1L9VW25)
  beta-D-fructose 1,6-bisphosphate = D-glyceraldehyde 3-phosphate + dihydroxyacetone phosphate [RHEA:14729]

Sub-pathway: D-glyceraldehyde 3-phosphate from glycerone phosphate
Step 1 of 1: triose-phosphate isomerase (EC 5.3.1.1). Genes: ASPGLDRAFT_868103 (A0A1L9V954), ASPGLDRAFT_130142 (A0A1L9VER6)
  D-glyceraldehyde 3-phosphate = dihydroxyacetone phosphate [RHEA:18585]

Sub-pathway: pyruvate from D-glyceraldehyde 3-phosphate
Step 1 of 5: glyceraldehyde-3-phosphate dehydrogenase (phosphorylating) (EC 1.2.1.12); glyceraldehyde-3-phosphate dehydrogenase (NAD(P)(+)) (phosphorylating) (EC 1.2.1.59). Genes: ASPGLDRAFT_30368 (A0A1L9V4D2)
  D-glyceraldehyde 3-phosphate + phosphate + NAD(+) = (2R)-3-phospho-glyceroyl phosphate + NADH + H(+) [RHEA:10300]
Step 3 of 5: phosphoglycerate mutase (2,3-diphosphoglycerate-dependent) (EC 5.4.2.11); phosphoglycerate mutase (2,3-diphosphoglycerate-independent) (EC 5.4.2.12). Genes: ASPGLDRAFT_30514 (A0A1L9V465), ASPGLDRAFT_129777 (A0A1L9VG96)
  (2R)-2-phosphoglycerate = (2R)-3-phosphoglycerate [RHEA:15901]
Step 4 of 5: phosphopyruvate hydratase (EC 4.2.1.11). Genes: ASPGLDRAFT_115259 (A0A1L9W063)
  (2R)-2-phosphoglycerate = phosphoenolpyruvate + H2O [RHEA:10164]
Step 5 of 5: pyruvate kinase (EC 2.7.1.40). Genes: ASPGLDRAFT_139721 (A0A1L9VZK7)
  pyruvate + ATP = phosphoenolpyruvate + ADP + H(+) [RHEA:18157]

Not placed at a step:
Other members. Genes: ASPGLDRAFT_136436 (A0A1L9V6S2), ASPGLDRAFT_157553 (A0A1L9V8C2), ASPGLDRAFT_778836 (A0A1L9VB60), ASPGLDRAFT_130924 (A0A1L9VE75), ASPGLDRAFT_63465 (A0A1L9VXG3)
